A KEGG organism pathway
Organism: Pectobacterium aquaticum (Prokaryotes > Bacteria > Enterobacteria > Pectobacterium)
Genes are placed on KEGG's reference pathway by orthology. The organism may not use every step.

[Reactions]
- L-Aspartate => 4-Phospho-L-aspartate. ATP + L-Aspartate <=> ADP + 4-Phospho-L-aspartate (R00480, EC 2.7.2.4). Catalysed by aspartate kinase: lysC (DMB82_0018040); bifunctional aspartokinase / homoserine dehydrogenase 1: thrA (DMB82_0017515); bifunctional aspartokinase / homoserine dehydrogenase 2: DMB82_0000820.
- Sulfate => Adenylyl sulfate. ATP + Sulfate <=> Diphosphate + Adenylyl sulfate (R00529, EC 2.7.7.4). Catalysed by sulfate adenylyltransferase subunit 1: cysN (DMB82_0004595); sulfate adenylyltransferase subunit 2: cysD (DMB82_0004590).
- Pyruvate + L-Aspartate 4-semialdehyde => (2S,4S)-4-Hydroxy-2,3,4,5-tetrahydrodipicolinate. L-Aspartate 4-semialdehyde + Pyruvate <=> (2S,4S)-4-Hydroxy-2,3,4,5-tetrahydrodipicolinate + H2O (R10147, EC 4.3.3.7). Catalysed by 4-hydroxy-tetrahydrodipicolinate synthase: dapA (DMB82_0014700), DMB82_0016940.
- (2S,4S)-4-Hydroxy-2,3,4,5-tetrahydrodipicolinate => 2,3,4,5-Tetrahydrodipicolinate. 2,3,4,5-Tetrahydrodipicolinate + NAD+ + H2O <=> (2S,4S)-4-Hydroxy-2,3,4,5-tetrahydrodipicolinate + NADH + H+ (R04198, EC 1.17.1.8). Catalysed by 4-hydroxy-tetrahydrodipicolinate reductase: dapB (DMB82_0017420).
- (2S,4S)-4-Hydroxy-2,3,4,5-tetrahydrodipicolinate => 2,3,4,5-Tetrahydrodipicolinate. 2,3,4,5-Tetrahydrodipicolinate + NADP+ + H2O <=> (2S,4S)-4-Hydroxy-2,3,4,5-tetrahydrodipicolinate + NADPH + H+ (R04199, EC 1.17.1.8). Catalysed by 4-hydroxy-tetrahydrodipicolinate reductase: dapB.
- Tabtoxinine-beta-lactam => N1-Acetyl-tabtoxinine-beta-lactam. Acetyl-CoA + Tabtoxinine-beta-lactam <=> CoA + N1-Acetyl-tabtoxinine-beta-lactam (R10893, EC 2.3.1.-). Catalysed by acetyltransferase: DMB82_0000935.

[Other genes on the map]
- asd (DMB82_0018980): aspartate-semialdehyde dehydrogenase [K00133; EC 1.2.1.11]

The pathway described above: Monobactam biosynthesis - Pectobacterium aquaticum
KEGG pathway paqu00261
Class: Metabolism > Biosynthesis of other secondary metabolites
